Pathway: Peroxisome - Streptococcus parauberis
KEGG pathway stk04146
Organism: Streptococcus parauberis (Prokaryotes > Bacteria > Bacilli > Streptococcus)
Genes are placed on KEGG's reference pathway by orthology. The organism may not use every step.
Class: Cellular Processes > Transport and catabolism

Peroxisomes are essential organelles that play a key role in redox signalling and lipid homeostasis. They contribute to many crucial metabolic processes such as fatty acid oxidation, biosynthesis of ether lipids and free radical detoxification. The biogenesis of peroxisomes starts with the early peroxins PEX3, PEX16 and PEX19 and proceeds via several steps. The import of membrane proteins into peroxisomes needs PEX19 for recognition, targeting and insertion via docking at PEX3. Matrix proteins in the cytosol are recognized by peroxisomal targeting signals (PTS) and transported to the docking complex at the peroxisomal membrane. Peroxisomes' deficiencies lead to severe and often fatal inherited peroxisomal disorders (PD). PDs are usually classified in two groups. The first group is disorders of peroxisome biogenesis which include Zellweger syndrome, and the second group is single peroxisomal enzyme deficiencies.

Genes:
* STP_1028: fatty-acid CoA ligase [K01897; EC 6.2.1.3]
* STP_1822: NUDIX hydrolase [K03426; EC 3.6.1.22]
* mvaK (STP_0600): mevalonate kinase [K00869; EC 2.7.1.36]
* sodA (STP_1078): superoxide dismutase [K04564; EC 1.15.1.1]
* STP_1827: fatty-acid CoA ligase [K01897; EC 6.2.1.3]
